Purine nucleoside salvage in Brevibacillus gelatini

Class: Purine metabolism. Proteins placed by automatic annotation (unreviewed entries).

Member: purine-nucleoside phosphorylase (EC 2.4.2.1). Genes: EDM57_07595 (A0A3M8B551)
  a purine 2'-deoxy-D-ribonucleoside + phosphate = a purine nucleobase + 2-deoxy-alpha-D-ribose 1-phosphate [RHEA:36431]
